Organism: Petunia axillaris
Source: MapMan bin assignment (PLAZA 5.0)

Genes assigned to this bin (4):
Peaxi162Scf00013g02918, Peaxi162Scf00964g00144, Peaxi162Scf00380g00411, Peaxi162Scf00380g00521

MapMan bin: Protein homeostasis > proteolysis > metallopeptidase activities > aminopeptidase activities > M24-class methionyl aminopeptidase (MAP1)
Identifier: 19.4.5.6.1
Parent bin: Protein homeostasis > proteolysis > metallopeptidase activities > aminopeptidase activities
